Glutamine biosynthesis in Spirosoma linguale DSM 74

Genome GCA_000024525.1 (Bacteroidota); 6 of 6 orthologous groups present.

- GdhA, Glutamate dehydrogenase (COG0334; EC 1.4.1.2;EC 1.4.1.4): Slin_5648 (ADB41613.1, 424 aa)
- GlnA, Glutamine synthetase (COG0174; EC 6.3.1.2): Slin_2432 (ADB38452.1, 344 aa), Slin_5139 (ADB41111.1, 457 aa)
- GltB1, Glutamate synthase domain 1 (COG0067; EC 1.4.1.13): Slin_2319 (ADB38340.1, 1524 aa)
- GltB2, Glutamate synthase domain 2 (COG0069; EC 1.4.1.13): Slin_2319 (ADB38340.1, 1524 aa)
- GltB3, Glutamate synthase domain 3 (COG0070; EC 1.4.1.13): Slin_2319 (ADB38340.1, 1524 aa)
- GltD, NADPH-dependent glutamate synthase small chain (COG0493; EC 1.4.1.13): Slin_2320 (ADB38341.1, 496 aa)
